MapMan bin: Protein homeostasis > autophagy > phagophore expansion > ATG8-phosphatidylethanolamine conjugation system
Species: Saccharum spontaneum
Database: MapMan bin assignment (PLAZA 5.0)
Identifier: 19.3.3.4
Parent bin: Protein homeostasis > autophagy > phagophore expansion
Child terms with annotated genes: Protein homeostasis > autophagy > phagophore expansion > ATG8-phosphatidylethanolamine conjugation system > ubiquitin-fold protein (ATG8) (21); Protein homeostasis > autophagy > phagophore expansion > ATG8-phosphatidylethanolamine conjugation system > ATG8-maturation peptidase (ATG4) (2); Protein homeostasis > autophagy > phagophore expansion > ATG8-phosphatidylethanolamine conjugation system > ATG8-conjugation E2 protein (ATG3) (7)

Protein homeostasis > autophagy > phagophore expansion > ATG8-phosphatidylethanolamine conjugation system > ubiquitin-fold protein (ATG8) (21):
- Sspon.02G0036580-1B
- Sspon.02G0036580-2C
- Sspon.02G0036580-3D
- Sspon.04G0001560-2C
- Sspon.05G0003000-1A
- Sspon.05G0003000-1P
- Sspon.05G0003000-2B
- Sspon.05G0003000-3C
- Sspon.05G0003000-4D
- Sspon.05G0021710-1A
- Sspon.05G0021710-1P
- Sspon.05G0021710-2D
- Sspon.05G0021710-2P
- Sspon.05G0021710-3P
- Sspon.06G0023210-1B
- Sspon.06G0023210-2C
- Sspon.06G0023210-3D
- Sspon.07G0016600-1A
- Sspon.07G0016600-1T
- Sspon.07G0016600-2B
- Sspon.07G0016600-3C

Protein homeostasis > autophagy > phagophore expansion > ATG8-phosphatidylethanolamine conjugation system > ATG8-maturation peptidase (ATG4) (2):
Sspon.05G0000500-1A, Sspon.05G0000500-2D

Protein homeostasis > autophagy > phagophore expansion > ATG8-phosphatidylethanolamine conjugation system > ATG8-conjugation E2 protein (ATG3) (7):
- Sspon.01G0014270-1A
- Sspon.01G0014270-3C
- Sspon.01G0014270-1T
- Sspon.02G0025180-1A
- Sspon.01G0014270-4D
- Sspon.02G0025180-2D
- Sspon.01G0014270-2B
